DNA damage response > homologous recombination repair (HR) > BRCC DNA-damage response complex > component RAD51
Eucalyptus grandis, MapMan bin assignment (PLAZA 5.0)

Identifier: 14.3.2.4
Parent bin: DNA damage response > homologous recombination repair (HR) > BRCC DNA-damage response complex

Genes assigned to this bin (1):
- LOC104436379 (DNA repair protein RAD51 homolog)
